Pathway: Other types of O-glycan biosynthesis - Penaeus monodon (black tiger shrimp)
KEGG pathway pmoo00514
Organism: Penaeus monodon (black tiger shrimp) (Eukaryotes > Animals > other Arthropods > Crustaceans)
Genes are placed on KEGG's reference pathway by orthology. The organism may not use every step.
Class: Metabolism > Glycan biosynthesis and metabolism

Reactions
* UDP-alpha-D-galactose + Procollagen 5-hydroxy-L-lysine <=> UDP + 5-(D-Galactosyloxy)-L-lysine-procollagen (R03380, EC 2.4.1.50). Catalysed by collagen beta-1,O-galactosyltransferase: 119580140; lysyl hydroxylase/galactosyltransferase/glucosyltransferase: 119581816, 119594377.
* UDP-glucose + 5-(D-Galactosyloxy)-L-lysine-procollagen <=> UDP + 1,2-D-Glucosyl-5-D-(galactosyloxy)-L-lysine-procollagen (R04491, EC 2.4.1.66). Catalysed by lysyl hydroxylase/galactosyltransferase/glucosyltransferase: 119581816, 119594377.
* UDP-N-acetyl-D-galactosamine + [Protein]-L-serine <=> UDP + Tn antigen (R05907, EC 2.4.1.41). Catalysed by polypeptide N-acetylgalactosaminyltransferase: 119572372, Pgant2 (119573345), 119576598, 119588088, Pgant7 (119592631), 119594585, 119597444, 119598140.
* UDP-D-galactose + Tn antigen <=> UDP + Thomsen-Friedenreich antigen (R05908, EC 2.4.1.122). Catalysed by glycoprotein-N-acetylgalactosamine 3-beta-galactosyltransferase: 119575837, 119576026, 119576027, 119576352, 119576353, 119576357, 119576358, 119576454, 119580760, 119580819, 119593057, 119593079, 119597207.
* Dolichyl phosphate D-mannose + [Protein]-L-serine <=> Dolichyl phosphate + G13027 (R07620, EC 2.4.1.109). Catalysed by dolichyl-phosphate-mannose-protein mannosyltransferase: 119576649, twisted (119586283), 119591586, rt (119595855).
* UDP-D-xylose + G13051 <=> UDP + G03532 (R09290, EC 2.4.2.42). Catalysed by UDP-D-xylose:beta-D-glucoside alpha-1,3-D-xylosyltransferase: 119577853, 119579505, 119580225.
* GDP-L-fucose + [Protein]-L-serine <=> GDP + G13052 (R09295, EC 2.4.1.221). Catalysed by peptide-O-fucosyltransferase: 119568060, 119572912.
* UDP-N-acetyl-D-glucosamine + G13052 <=> UDP + G13053 (R09296, EC 2.4.1.222). Catalysed by fringe: 119596405.
* UDP-D-galactose + G13053 <=> UDP + G13054 (R09299, EC 2.4.1.-). Catalysed by beta-1,4-galactosyltransferase 3: 119596038.
* UDP-N-acetyl-D-glucosamine + [Protein]-L-serine <=> UDP + G12573 (R09304, EC 2.4.1.255). Catalysed by protein O-GlcNAc transferase: sxc (119585886); EGF domain-specific O-GlcNAc transferase: Eogt (119597172).
* UDP-D-glucose + [Protein]-L-serine <=> UDP + G13051 (R09315, EC 2.4.1.376). Catalysed by EGF-domain serine glucosyl/xylosyltransferase: 119585388, 119585392.
* UDP-D-glucose + G13052 <=> UDP + G10981 (R09316, EC 2.4.1.-). Catalysed by UDP-glucose:O-linked fucose beta-1,3-glucosyltransferase: 119584401.
* UDP-D-glucuronate + Thomsen-Friedenreich antigen <=> UDP + Glucuronylated core 1 glycans (linear) (R12482, EC 2.4.1.135). Catalysed by beta-1,3-glucuronyltransferase P: 119573337, 119595428, 119595862, 119598107.
* UDP-D-xylose + G03532 <=> UDP + G10913 (R12637, EC 2.4.2.62). Catalysed by xylosyl alpha-1,3-xylosyltransferase: 119580451.
